Betaine biosynthesis via choline pathway in Vibrio genomosp. F10

Class: Amine and polyamine biosynthesis. Proteins placed by automatic annotation (unreviewed entries).

Sub-pathway: betaine from betaine aldehyde
Step 1 of 1: betaine-aldehyde dehydrogenase (EC 1.2.1.8); choline dehydrogenase (EC 1.1.99.1). Genes: betA (A6E14_06015, A0A1B9R1L3)
  betaine aldehyde + NAD(+) + H2O = glycine betaine + NADH + 2 H(+) [RHEA:15305]
  choline + A = betaine aldehyde + AH2 [RHEA:17433]
Step 1 of 1: betaine-aldehyde dehydrogenase (EC 1.2.1.8). Genes: betB (A6E14_06020, A0A1B9R1R3)
  betaine aldehyde + NAD(+) + H2O = glycine betaine + NADH + 2 H(+) [RHEA:15305]
  betaine aldehyde + NADP(+) + H2O = glycine betaine + NADPH + 2 H(+) [RHEA:30067]

Not placed at a step:
Other members. Genes: betI (A6E14_06025, A0A1B9R1Q7)
